Glyoxylate cycle in Kyrpidia spormannii

Class: Carbohydrate metabolism. Proteins placed by automatic annotation (unreviewed entries).

Sub-pathway: (S)-malate from isocitrate
Step 2 of 2: malate synthase (EC 2.3.3.9). Genes: CVV65_11115 (A0A2K8N9C3)
  glyoxylate + acetyl-CoA + H2O = (S)-malate + CoA + H(+) [RHEA:18181]
